# Apoptosis - multiple species - Drosophila erecta
KEGG pathway der04215
Organism: Drosophila erecta (Eukaryotes > Animals > Insects > Diptera)
Projected from a reference pathway through KEGG orthologs, so not all of it need apply to this organism.
Class: Cellular Processes > Cell growth and death

## Interactions and regulation (reference wiring, genes placed by orthology)
  Fadd activates 6555550 [CASP8].
  6555550 [CASP8] activates Drice/Decay.
  HtrA2 inhibits Diap2/Det.
  Diap2/Det inhibits Drice/Decay.
  Septin4 inhibits Diap2/Det.
  Cyt-c-d/Cyt-c-p activates Dark.
  wgn indirectly activates bsk.
  bsk indirectly activates Dark.
  Dark activates Dronc.
  Dronc activates Drice/Decay and 6547884 [DCP1].
  Debcl inhibits Buffy.
  Buffy indirectly inhibits Dark.
  grim inhibits Diap1.
  Diap1 inhibits Drice/Decay and 6547884 [DCP1].
  Diap1 inhibits Dronc by ubiquitination.
  6546304 [RPR] inhibits Diap1.
  hid inhibits Diap1.

## Genes
  Fadd (6555409): fas-associated death domain protein [K02373]
  6555550: caspase-8 [K04398; EC 3.4.22.61]
  Drice (26526264): caspase [K04397; EC 3.4.22.60]
  Decay (6552618): caspase-3 [K04397; EC 3.4.22.60]
  Cyt-c-d (6547230): cytochrome c-1 [K08738]
  Cyt-c-p (6547231): cytochrome c-2 [K08738]
  Dark (6548165): uncharacterized protein LOC6548165 [K02084]
  HtrA2 (6552632): serine protease HTRA2, mitochondrial [K08669; EC 3.4.21.108]
  Septin4 (6550009): septin-2 isoform X1 [K16943]
  Diap2 (6548868): death-associated inhibitor of apoptosis 2 [K16060]
  Det (6552326): baculoviral IAP repeat-containing protein 5 [K08731]
  wgn (6550234): tumor necrosis factor receptor superfamily member wengen [K16679]
  bsk (6543257): stress-activated protein kinase JNK [K04440; EC 2.7.11.24]
  Dronc (6546095): caspase Dronc [K20009; EC 3.4.22.-]
  6547884: caspase-1 isoform X2 [K20008; EC 3.4.22.-]
  Debcl (6541000): bcl-2-related ovarian killer protein [K02561]
  Buffy (6546601): bcl-2-related ovarian killer protein homolog B [K20017]
  grim (6546305): cell death protein Grim [K20018]
  6546304: cell death protein rpr [K20014]
  hid (6546247): cell death protein hid [K20016]
  Diap1 (6544871): death-associated inhibitor of apoptosis 1 [K16061]
  Atg6 (6554999): beclin-1-like protein [K08334]
  Bruce (6552038): baculoviral IAP repeat-containing protein 6 isoform X1 [K10586; EC 2.3.2.23]
